Lipoprotein biosynthesis (signal peptide cleavage) in Vibrio genomosp. F6 str. FF-238

Class: Protein modification. Proteins placed by automatic annotation (unreviewed entries).

Other members. Genes: lspA (A130_15550, A0A1E5CZE8)
